A KEGG organism pathway
Organism: Ferruginibacter lapsinanis (Prokaryotes > Bacteria > Bacteroidota > Ferruginibacter)
Derived from the reference map by orthology, which does not show that the pathway is active here.
Only part of this genome's gene assignments is listed here.

[Reaction sequence 1]
(1) Acetyl-[acyl-carrier protein] + Malonyl-[acyl-carrier protein] => Acetoacetyl-[acp]. Acetyl-[acyl-carrier protein] + Malonyl-[acyl-carrier protein] <=> Acetoacetyl-[acp] + CO2 + Acyl-carrier protein (R04355, EC 2.3.1.179). Catalysed by 3-oxoacyl-[acyl-carrier-protein] synthase II: fabF (LK994_06620).
(2) Acetoacetyl-[acp] <=> (3R)-3-Hydroxybutanoyl-[acyl-carrier protein]. (3R)-3-Hydroxybutanoyl-[acyl-carrier protein] + NADP+ <=> Acetoacetyl-[acp] + NADPH + H+ (R04533, EC 1.1.1.100). Catalysed by 3-oxoacyl-[acyl-carrier protein] reductase: fabG (LK994_05060).
(3) (3R)-3-Hydroxybutanoyl-[acyl-carrier protein] <=> But-2-enoyl-[acyl-carrier protein]. (3R)-3-Hydroxybutanoyl-[acyl-carrier protein] <=> But-2-enoyl-[acyl-carrier protein] + H2O (R04428, EC 4.2.1.59). Catalysed by UDP-3-O-[3-hydroxymyristoyl] N-acetylglucosamine deacetylase / 3-hydroxyacyl-[acyl-carrier-protein] dehydratase: LK994_02775.
(4) But-2-enoyl-[acyl-carrier protein] <=> Butyryl-[acp]. Butyryl-[acp] + NAD+ <=> But-2-enoyl-[acyl-carrier protein] + NADH + H+ (R04429, EC 1.3.1.9). Catalysed by enoyl-[acyl-carrier protein] reductase I: LK994_14235; enoyl-[acyl-carrier protein] reductase II: LK994_02115. Alternatively: Butyryl-[acp] + NADP+ <=> But-2-enoyl-[acyl-carrier protein] + NADPH + H+ (R04430, EC 1.3.1.10). Catalysed by enoyl-[acyl-carrier protein] reductase I: LK994_14235.
(5) Butyryl-[acp] + Malonyl-[acyl-carrier protein] => 3-Oxohexanoyl-[acp]. Butyryl-[acp] + Malonyl-[acyl-carrier protein] <=> 3-Oxohexanoyl-[acp] + CO2 + Acyl-carrier protein (R04952, EC 2.3.1.179). Catalysed by 3-oxoacyl-[acyl-carrier-protein] synthase II: fabF.
(6) 3-Oxohexanoyl-[acp] <=> (3R)-3-Hydroxyhexanoyl-[acyl-carrier protein]. (3R)-3-Hydroxyhexanoyl-[acyl-carrier protein] + NADP+ <=> 3-Oxohexanoyl-[acp] + NADPH + H+ (R04953, EC 1.1.1.100). Catalysed by 3-oxoacyl-[acyl-carrier protein] reductase: fabG.
(7) (3R)-3-Hydroxyhexanoyl-[acyl-carrier protein] <=> trans-Hex-2-enoyl-[acp]. (3R)-3-Hydroxyhexanoyl-[acyl-carrier protein] <=> trans-Hex-2-enoyl-[acp] + H2O (R04954, EC 4.2.1.59). Catalysed by UDP-3-O-[3-hydroxymyristoyl] N-acetylglucosamine deacetylase / 3-hydroxyacyl-[acyl-carrier-protein] dehydratase: LK994_02775.
(8) trans-Hex-2-enoyl-[acp] <=> Hexanoyl-[acp]. Hexanoyl-[acp] + NAD+ <=> trans-Hex-2-enoyl-[acp] + NADH + H+ (R04955, EC 1.3.1.9). Catalysed by enoyl-[acyl-carrier protein] reductase I: LK994_14235; enoyl-[acyl-carrier protein] reductase II: LK994_02115. Alternatively: Hexanoyl-[acp] + NADP+ <=> trans-Hex-2-enoyl-[acp] + NADPH + H+ (R04956, EC 1.3.1.10). Catalysed by enoyl-[acyl-carrier protein] reductase I: LK994_14235.
(9) Hexanoyl-[acp] + Malonyl-[acyl-carrier protein] => 3-Oxooctanoyl-[acp]. Hexanoyl-[acp] + Malonyl-[acyl-carrier protein] <=> 3-Oxooctanoyl-[acp] + CO2 + Acyl-carrier protein (R04957, EC 2.3.1.179). Catalysed by 3-oxoacyl-[acyl-carrier-protein] synthase II: fabF.
(10) 3-Oxooctanoyl-[acp] <=> (3R)-3-Hydroxyoctanoyl-[acyl-carrier protein]. (3R)-3-Hydroxyoctanoyl-[acyl-carrier protein] + NADP+ <=> 3-Oxooctanoyl-[acp] + NADPH + H+ (R04536, EC 1.1.1.100). Catalysed by 3-oxoacyl-[acyl-carrier protein] reductase: fabG.
(11) (3R)-3-Hydroxyoctanoyl-[acyl-carrier protein] <=> trans-Oct-2-enoyl-[acp]. (3R)-3-Hydroxyoctanoyl-[acyl-carrier protein] <=> trans-Oct-2-enoyl-[acp] + H2O (R04537, EC 4.2.1.59). Catalysed by UDP-3-O-[3-hydroxymyristoyl] N-acetylglucosamine deacetylase / 3-hydroxyacyl-[acyl-carrier-protein] dehydratase: LK994_02775.
(12) trans-Oct-2-enoyl-[acp] <=> Octanoyl-[acp]. Octanoyl-[acp] + NAD+ <=> trans-Oct-2-enoyl-[acp] + NADH + H+ (R04958, EC 1.3.1.9). Catalysed by enoyl-[acyl-carrier protein] reductase I: LK994_14235; enoyl-[acyl-carrier protein] reductase II: LK994_02115. Alternatively: Octanoyl-[acp] + NADP+ <=> trans-Oct-2-enoyl-[acp] + NADPH + H+ (R04959, EC 1.3.1.10). Catalysed by enoyl-[acyl-carrier protein] reductase I: LK994_14235.
(13) Octanoyl-[acp] + Malonyl-[acyl-carrier protein] => 3-Oxodecanoyl-[acp]. Octanoyl-[acp] + Malonyl-[acyl-carrier protein] <=> 3-Oxodecanoyl-[acp] + CO2 + Acyl-carrier protein (R04960, EC 2.3.1.179). Catalysed by 3-oxoacyl-[acyl-carrier-protein] synthase II: fabF.
(14) 3-Oxodecanoyl-[acp] <=> (3R)-3-Hydroxydecanoyl-[acyl-carrier protein]. (3R)-3-Hydroxydecanoyl-[acyl-carrier protein] + NADP+ <=> 3-Oxodecanoyl-[acp] + NADPH (R04534, EC 1.1.1.100). Catalysed by 3-oxoacyl-[acyl-carrier protein] reductase: fabG.
(15) (3R)-3-Hydroxydecanoyl-[acyl-carrier protein] <=> trans-Dec-2-enoyl-[acp]. (3R)-3-Hydroxydecanoyl-[acyl-carrier protein] <=> trans-Dec-2-enoyl-[acp] + H2O (R04535, EC 4.2.1.59). Catalysed by UDP-3-O-[3-hydroxymyristoyl] N-acetylglucosamine deacetylase / 3-hydroxyacyl-[acyl-carrier-protein] dehydratase: LK994_02775.
(16) trans-Dec-2-enoyl-[acp] <=> Decanoyl-[acp]. Decanoyl-[acp] + NAD+ <=> trans-Dec-2-enoyl-[acp] + NADH + H+ (R04961, EC 1.3.1.9). Catalysed by enoyl-[acyl-carrier protein] reductase I: LK994_14235; enoyl-[acyl-carrier protein] reductase II: LK994_02115. Alternatively: Decanoyl-[acp] + NADP+ <=> trans-Dec-2-enoyl-[acp] + NADPH + H+ (R04962, EC 1.3.1.10). Catalysed by enoyl-[acyl-carrier protein] reductase I: LK994_14235.
(17) Decanoyl-[acp] + Malonyl-[acyl-carrier protein] => 3-Oxododecanoyl-[acp]. Decanoyl-[acp] + Malonyl-[acyl-carrier protein] <=> 3-Oxododecanoyl-[acp] + CO2 + Acyl-carrier protein (R04963, EC 2.3.1.179). Catalysed by 3-oxoacyl-[acyl-carrier-protein] synthase II: fabF.
(18) 3-Oxododecanoyl-[acp] <=> (3R)-3-Hydroxydodecanoyl-[acyl-carrier protein]. (3R)-3-Hydroxydodecanoyl-[acyl-carrier protein] + NADP+ <=> 3-Oxododecanoyl-[acp] + NADPH + H+ (R04964, EC 1.1.1.100). Catalysed by 3-oxoacyl-[acyl-carrier protein] reductase: fabG.
(19) (3R)-3-Hydroxydodecanoyl-[acyl-carrier protein] <=> trans-Dodec-2-enoyl-[acp]. (3R)-3-Hydroxydodecanoyl-[acyl-carrier protein] <=> trans-Dodec-2-enoyl-[acp] + H2O (R04965, EC 4.2.1.59). Catalysed by UDP-3-O-[3-hydroxymyristoyl] N-acetylglucosamine deacetylase / 3-hydroxyacyl-[acyl-carrier-protein] dehydratase: LK994_02775.
(20) trans-Dodec-2-enoyl-[acp] <=> Dodecanoyl-[acyl-carrier protein]. Dodecanoyl-[acyl-carrier protein] + NAD+ <=> trans-Dodec-2-enoyl-[acp] + NADH + H+ (R04724, EC 1.3.1.9). Catalysed by enoyl-[acyl-carrier protein] reductase I: LK994_14235; enoyl-[acyl-carrier protein] reductase II: LK994_02115. Alternatively: Dodecanoyl-[acyl-carrier protein] + NADP+ <=> trans-Dodec-2-enoyl-[acp] + NADPH + H+ (R04725, EC 1.3.1.10). Catalysed by enoyl-[acyl-carrier protein] reductase I: LK994_14235.
(21) Dodecanoyl-[acyl-carrier protein] + Malonyl-[acyl-carrier protein] => 3-Oxotetradecanoyl-[acp]. Dodecanoyl-[acyl-carrier protein] + Malonyl-[acyl-carrier protein] <=> 3-Oxotetradecanoyl-[acp] + CO2 + Acyl-carrier protein (R04726, EC 2.3.1.179). Catalysed by 3-oxoacyl-[acyl-carrier-protein] synthase II: fabF.
(22) 3-Oxotetradecanoyl-[acp] <=> (3R)-3-Hydroxytetradecanoyl-[acyl-carrier protein]. (3R)-3-Hydroxytetradecanoyl-[acyl-carrier protein] + NADP+ <=> 3-Oxotetradecanoyl-[acp] + NADPH + H+ (R04566, EC 1.1.1.100). Catalysed by 3-oxoacyl-[acyl-carrier protein] reductase: fabG.
(23) (3R)-3-Hydroxytetradecanoyl-[acyl-carrier protein] <=> trans-Tetradec-2-enoyl-[acp]. (3R)-3-Hydroxytetradecanoyl-[acyl-carrier protein] <=> trans-Tetradec-2-enoyl-[acp] + H2O (R04568, EC 4.2.1.59). Catalysed by UDP-3-O-[3-hydroxymyristoyl] N-acetylglucosamine deacetylase / 3-hydroxyacyl-[acyl-carrier-protein] dehydratase: LK994_02775.
(24) trans-Tetradec-2-enoyl-[acp] <=> Tetradecanoyl-[acp]. Tetradecanoyl-[acp] + NAD+ <=> trans-Tetradec-2-enoyl-[acp] + NADH + H+ (R04966, EC 1.3.1.9). Catalysed by enoyl-[acyl-carrier protein] reductase I: LK994_14235; enoyl-[acyl-carrier protein] reductase II: LK994_02115. Alternatively: Tetradecanoyl-[acp] + NADP+ <=> trans-Tetradec-2-enoyl-[acp] + NADPH + H+ (R04967, EC 1.3.1.10). Catalysed by enoyl-[acyl-carrier protein] reductase I: LK994_14235.
(25) Tetradecanoyl-[acp] + Malonyl-[acyl-carrier protein] => 3-Oxohexadecanoyl-[acp]. Tetradecanoyl-[acp] + Malonyl-[acyl-carrier protein] <=> 3-Oxohexadecanoyl-[acp] + CO2 + Acyl-carrier protein (R04968, EC 2.3.1.179). Catalysed by 3-oxoacyl-[acyl-carrier-protein] synthase II: fabF.
(26) 3-Oxohexadecanoyl-[acp] <=> (3R)-3-Hydroxypalmitoyl-[acyl-carrier protein]. (3R)-3-Hydroxypalmitoyl-[acyl-carrier protein] + NADP+ <=> 3-Oxohexadecanoyl-[acp] + NADPH + H+ (R04543, EC 1.1.1.100). Catalysed by 3-oxoacyl-[acyl-carrier protein] reductase: fabG.
(27) (3R)-3-Hydroxypalmitoyl-[acyl-carrier protein] <=> trans-Hexadec-2-enoyl-[acp]. (3R)-3-Hydroxypalmitoyl-[acyl-carrier protein] <=> trans-Hexadec-2-enoyl-[acp] + H2O (R04544, EC 4.2.1.59). Catalysed by UDP-3-O-[3-hydroxymyristoyl] N-acetylglucosamine deacetylase / 3-hydroxyacyl-[acyl-carrier-protein] dehydratase: LK994_02775.
(28) trans-Hexadec-2-enoyl-[acp] <=> Hexadecanoyl-[acp]. Hexadecanoyl-[acp] + NAD+ <=> trans-Hexadec-2-enoyl-[acp] + NADH + H+ (R04969, EC 1.3.1.9). Catalysed by enoyl-[acyl-carrier protein] reductase I: LK994_14235; enoyl-[acyl-carrier protein] reductase II: LK994_02115. Alternatively: Hexadecanoyl-[acp] + NADP+ <=> trans-Hexadec-2-enoyl-[acp] + NADPH + H+ (R04970, EC 1.3.1.10). Catalysed by enoyl-[acyl-carrier protein] reductase I: LK994_14235.

[Reaction sequence 2 (genes listed for only part of it)]
(1) Acetyl-CoA <=> Malonyl-CoA. ATP + Acetyl-CoA + HCO3- <=> ADP + Orthophosphate + Malonyl-CoA (R00742, EC 6.4.1.2). Catalysed by acetyl-CoA carboxylase, biotin carboxylase subunit: accC (LK994_10015); acetyl-CoA carboxylase carboxyl transferase subunit alpha: LK994_09240; acetyl-CoA carboxylase carboxyl transferase subunit beta: accD (LK994_08915); acetyl-CoA carboxylase biotin carboxyl carrier protein: accB (LK994_10010).
(2) Malonyl-CoA => Malonyl-[acyl-carrier protein]. Malonyl-CoA + Acyl-carrier protein <=> CoA + Malonyl-[acyl-carrier protein] (R01626, EC 2.3.1.39). Catalysed by [acyl-carrier-protein] S-malonyltransferase: fabD (LK994_09910).
(3) From the substrate of step 1: Acetyl-CoA => Acetyl-[acyl-carrier protein]. Reaction R01624.
(4) Acetyl-[acyl-carrier protein] + Malonyl-[acyl-carrier protein] => Acetoacetyl-[acp]. Reaction R04355 (fabF), as in step 1 of reaction sequence 1.
- Alternative to steps 3-4: Acetyl-CoA + Malonyl-[acyl-carrier protein] => Acetoacetyl-[acp]. Acetyl-CoA + Malonyl-[acyl-carrier protein] <=> Acetoacetyl-[acp] + CoA + CO2 (R10707, EC 2.3.1.180). Catalysed by 3-oxoacyl-[acyl-carrier-protein] synthase III: LK994_07560.

[Further reactions]
- Hexadecanoic acid => Palmitoyl-CoA. ATP + Hexadecanoic acid + CoA <=> AMP + Palmitoyl-CoA + Diphosphate (R01280, EC 6.2.1.3). Catalysed by long-chain-fatty-acid---CoA ligase: LK994_06120.
- Acyl-[acyl-carrier protein] + Malonyl-[acyl-carrier protein] => 3-Oxoacyl-[acyl-carrier protein]. Acyl-[acyl-carrier protein] + Malonyl-[acyl-carrier protein] <=> 3-Oxoacyl-[acyl-carrier protein] + CO2 + Acyl-carrier protein (R02768, EC 2.3.1.179). Catalysed by 3-oxoacyl-[acyl-carrier-protein] synthase II: fabF.
- 3-Oxoacyl-[acyl-carrier protein] <=> (3R)-3-Hydroxyacyl-[acyl-carrier protein]. (3R)-3-Hydroxyacyl-[acyl-carrier protein] + NADP+ <=> 3-Oxoacyl-[acyl-carrier protein] + NADPH + H+ (R02767, EC 1.1.1.100). Catalysed by 3-oxoacyl-[acyl-carrier protein] reductase: fabG.
- (3R)-3-Hydroxyacyl-[acyl-carrier protein] <=> trans-2,3-Dehydroacyl-[acyl-carrier protein]. (3R)-3-Hydroxyacyl-[acyl-carrier protein] <=> trans-2,3-Dehydroacyl-[acyl-carrier protein] + H2O (R10208, EC 4.2.1.59). Catalysed by UDP-3-O-[3-hydroxymyristoyl] N-acetylglucosamine deacetylase / 3-hydroxyacyl-[acyl-carrier-protein] dehydratase: LK994_02775.
- trans-2,3-Dehydroacyl-[acyl-carrier protein] <=> Acyl-[acyl-carrier protein]. Acyl-[acyl-carrier protein] + NAD+ <=> trans-2,3-Dehydroacyl-[acyl-carrier protein] + NADH + H+ (R01403, EC 1.3.1.9). Catalysed by enoyl-[acyl-carrier protein] reductase I: LK994_14235; enoyl-[acyl-carrier protein] reductase II: LK994_02115.
- trans-2,3-Dehydroacyl-[acyl-carrier protein] <=> Acyl-[acyl-carrier protein]. Acyl-[acyl-carrier protein] + NADP+ <=> trans-2,3-Dehydroacyl-[acyl-carrier protein] + NADPH + H+ (R01404, EC 1.3.1.10). Catalysed by enoyl-[acyl-carrier protein] reductase I: LK994_14235.
- Hexadecanoyl-[acp] + Malonyl-[acyl-carrier protein] => 3-Oxostearoyl-[acp]. Hexadecanoyl-[acp] + Malonyl-[acyl-carrier protein] <=> 3-Oxostearoyl-[acp] + Acyl-carrier protein + CO2 (R07762, EC 2.3.1.179). Catalysed by 3-oxoacyl-[acyl-carrier-protein] synthase II: fabF.
- 3-Oxostearoyl-[acp] <=> (3R)-3-Hydroxyoctadecanoyl-[acyl-carrier protein]. 3-Oxostearoyl-[acp] + NADPH + H+ <=> (3R)-3-Hydroxyoctadecanoyl-[acyl-carrier protein] + NADP+ (R07763, EC 1.1.1.100). Catalysed by 3-oxoacyl-[acyl-carrier protein] reductase: fabG.
- (2E)-Octadecenoyl-[acp] <=> Octadecanoyl-[acyl-carrier protein]. (2E)-Octadecenoyl-[acp] + NADH + H+ <=> Octadecanoyl-[acyl-carrier protein] + NAD+ (R07765, EC 1.3.1.9). Catalysed by enoyl-[acyl-carrier protein] reductase I: LK994_14235; enoyl-[acyl-carrier protein] reductase II: LK994_02115.
- Octadecanoyl-[acyl-carrier protein] => Oleoyl-[acyl-carrier protein]. Octadecanoyl-[acyl-carrier protein] + 2 Reduced ferredoxin + Oxygen + 2 H+ <=> Oleoyl-[acyl-carrier protein] + 2 Oxidized ferredoxin + 2 H2O (R03370, EC 1.14.19.2). Catalysed by acyl-[acyl-carrier protein] desaturase: LK994_14095.
- Hexadecanoyl-[acp] => Hexadecenoyl-[acyl-carrier protein]. Hexadecanoyl-[acp] + 2 Reduced ferredoxin + Oxygen + 2 H+ <=> Hexadecenoyl-[acyl-carrier protein] + 2 Oxidized ferredoxin + 2 H2O (R08161, EC 1.14.19.2). Catalysed by acyl-[acyl-carrier protein] desaturase: LK994_14095.
- Long-chain fatty acid => Long-chain acyl-CoA. ATP + Long-chain fatty acid + CoA <=> AMP + Diphosphate + Long-chain acyl-CoA (R00390, EC 6.2.1.3). Catalysed by long-chain-fatty-acid---CoA ligase: LK994_06120.

This pathway is Fatty acid biosynthesis - Ferruginibacter lapsinanis.
KEGG pathway flp00061
Class: Metabolism > Lipid metabolism

[Modules complete in this genome]
- beta-Oxidation, acyl-CoA synthesis (M00086)
- Fatty acid biosynthesis, initiation (M00082)
- Fatty acid biosynthesis, elongation (M00083)
